A KEGG organism pathway
Organism: Aphanizomenon flos-aquae (Prokaryotes > Bacteria > Cyanobacteriota > Aphanizomenon)
The steps and any description are KEGG's general ones. This genome's genes are matched to them by orthology.
Only part of this genome's gene assignments is listed here.

Genes:
- HEQ12_09295: TRC40/GET3/ArsA family transport-energizing ATPase [K01551; EC 7.3.2.7, 7.3.-.-]
- HEQ12_11210: TRC40/GET3/ArsA family transport-energizing ATPase [K01551; EC 7.3.2.7, 7.3.-.-]
- ffs (HEQ12_09230): signal recognition particle 4.5S RNA [K01983]
- secA (HEQ12_07920): preprotein translocase subunit SecA [K03070; EC 7.4.2.8]
- secD (HEQ12_14150): preprotein translocase subunit SecD [K03072]
- secE (HEQ12_19900): preprotein translocase subunit SecE [K03073]
- secF (HEQ12_14145): preprotein translocase subunit SecF [K03074]
- secG (HEQ12_04765): preprotein translocase subunit SecG [K03075]
- secY (HEQ12_17800): preprotein translocase subunit SecY [K03076]
- lepB (HEQ12_02635): signal peptidase I [K03100; EC 3.4.21.89]
- lepB (HEQ12_04520): signal peptidase I [K03100; EC 3.4.21.89]
- HEQ12_19035: lipoprotein signal peptidase [K03101; EC 3.4.23.36]
- ffh (HEQ12_16360): signal recognition particle protein [K03106; EC 3.6.5.4]
- ftsY (HEQ12_12450): fused signal recognition particle receptor [K03110]
- tatC (HEQ12_06240): sec-independent protein translocase protein TatC [K03118]
- yidC (HEQ12_03220): YidC/Oxa1 family membrane protein insertase [K03217]

Name of this pathway: Protein export - Aphanizomenon flos-aquae
KEGG pathway aflo03060
Class: Genetic Information Processing > Folding, sorting and degradation

The protein export is the active transport of proteins from the cytoplasm to the exterior of the cell, or to the periplasmic compartment in Gram-negative bacteria. The sec dependent pathway is the general protein export system that transports newly synthesized proteins into or across the cell membrane. The translocation channel is formed from a conserved trimeric membrane protein complex, called the Sec61/SecY complex. The twin-arginine translocation (Tat) pathway is another protein transport system that transports folded proteins in bacteria, archaea, and chloroplasts. Many Tat systems comprise three functionally different membrane proteins, TatA, TatB, and TatC, but TatA and TatE seem to have overlapping functions, with TatA having by far the more important role.
